# Chromatin organisation > nucleosome remodeling > SWI/SNF chromatin remodeling complexes > core modules > component BSH

Organism: Oryza sativa ssp. japonica
Source: MapMan bin assignment (PLAZA 5.0)

Genes assigned to this bin (1):
- LOC4330573 (chromatin structure-remodeling complex protein BSH)

Identifier: 12.4.1.1.5
Parent bin: Chromatin organisation > nucleosome remodeling > SWI/SNF chromatin remodeling complexes > core modules
